Organism: Psittacicella gerlachiana. Proteins placed by automatic annotation (unreviewed entries).

Sub-pathway: D-glyceraldehyde 3-phosphate and glycerone phosphate from D-glucose
Step 2 of 4: glucose-6-phosphate isomerase (EC 5.3.1.9). Genes: pgi (CKF59_07165, A0A3A1Y3I7)
  alpha-D-glucose 6-phosphate = beta-D-fructose 6-phosphate [RHEA:11816]
Step 3 of 4: 6-phosphofructokinase (EC 2.7.1.11). Genes: pfkA (CKF59_05475, A0A3A1YE55)
  beta-D-fructose 6-phosphate + ATP = beta-D-fructose 1,6-bisphosphate + ADP + H(+) [RHEA:16109]
Step 4 of 4: fructose-bisphosphate aldolase (EC 4.1.2.13). Genes: CKF59_03870 (A0A3A1YDK5)
  beta-D-fructose 1,6-bisphosphate = D-glyceraldehyde 3-phosphate + dihydroxyacetone phosphate [RHEA:14729]

Sub-pathway: D-glyceraldehyde 3-phosphate from glycerone phosphate
Step 1 of 1: triose-phosphate isomerase (EC 5.3.1.1). Genes: tpiA (CKF59_03550, A0A3A1YBH2)
  D-glyceraldehyde 3-phosphate = dihydroxyacetone phosphate [RHEA:18585]

Sub-pathway: pyruvate from D-glyceraldehyde 3-phosphate
Step 2 of 5: phosphoglycerate kinase (EC 2.7.2.3). Genes: pgk (CKF59_03865, A0A3A1YDD3)
  (2R)-3-phosphoglycerate + ATP = (2R)-3-phospho-glyceroyl phosphate + ADP [RHEA:14801]
Step 3 of 5: phosphoglycerate mutase (2,3-diphosphoglycerate-dependent) (EC 5.4.2.11); phosphoglycerate mutase (2,3-diphosphoglycerate-independent) (EC 5.4.2.12). Genes: gpmA (CKF59_07205, A0A3A1Y7H6)
  (2R)-2-phosphoglycerate = (2R)-3-phosphoglycerate [RHEA:15901]
Step 4 of 5: phosphopyruvate hydratase (EC 4.2.1.11). Genes: eno (CKF59_06600, A0A3A1Y7A3)
  (2R)-2-phosphoglycerate = phosphoenolpyruvate + H2O [RHEA:10164]
Step 5 of 5: pyruvate kinase (EC 2.7.1.40). Genes: pyk (CKF59_04265, A0A3A1Y9N6)
  pyruvate + ATP = phosphoenolpyruvate + ADP + H(+) [RHEA:18157]

Pathway: glycolysis (carbohydrate degradation) in Psittacicella gerlachiana.
